L-histidine biosynthesis in Halodesulfovibrio marinisediminis DSM 17456

Class: Amino-acid biosynthesis. Proteins placed by automatic annotation (unreviewed entries).

Sub-pathway: L-histidine from 5-phospho-alpha-D-ribose 1-diphosphate
Step 1 of 9: ATP phosphoribosyltransferase (EC 2.4.2.17). Genes: hisG (SAMN02745161_3148, A0A1N6J4N7)
  1-(5-phospho-beta-D-ribosyl)-ATP + diphosphate = 5-phospho-alpha-D-ribose 1-diphosphate + ATP [RHEA:18473]
Step 3 of 9: phosphoribosyl-AMP cyclohydrolase (EC 3.5.4.19); phosphoribosyl-ATP diphosphatase (EC 3.6.1.31). Genes: hisI (SAMN02745161_3147, A0A1N6J4V1)
  1-(5-phospho-beta-D-ribosyl)-5'-AMP + H2O = 1-(5-phospho-beta-D-ribosyl)-5-[(5-phospho-beta-D-ribosylamino)methylideneamino]imidazole-4-carboxamide [RHEA:20049]
  1-(5-phospho-beta-D-ribosyl)-ATP + H2O = 1-(5-phospho-beta-D-ribosyl)-5'-AMP + diphosphate + H(+) [RHEA:22828]
Step 4 of 9: 1-(5-phosphoribosyl)-5-[(5-phosphoribosylamino)methylideneamino]imidazole-4-carboxamide isomerase (EC 5.3.1.16). Genes: hisA (SAMN02745161_2628, A0A1N6ICR8)
  1-(5-phospho-beta-D-ribosyl)-5-[(5-phospho-beta-D-ribosylamino)methylideneamino]imidazole-4-carboxamide = 5-[(5-phospho-1-deoxy-D-ribulos-1-ylimino)methylamino]-1-(5-phospho-beta-D-ribosyl)imidazole-4-carboxamide [RHEA:15469]
Step 5 of 9: imidazole glycerol-phosphate synthase (EC 4.3.2.10). Genes: hisF (SAMN02745161_1057, A0A1N6F2A2)
  5-[(5-phospho-1-deoxy-D-ribulos-1-ylimino)methylamino]-1-(5-phospho-beta-D-ribosyl)imidazole-4-carboxamide + L-glutamine = D-erythro-1-(imidazol-4-yl)glycerol 3-phosphate + 5-amino-1-(5-phospho-beta-D-ribosyl)imidazole-4-carboxamide + L-glutamate + H(+) [RHEA:24793]
Step 5 of 9: imidazole glycerol-phosphate synthase (EC 4.3.2.10); glutaminase (EC 3.5.1.2). Genes: hisH (SAMN02745161_1056, A0A1N6F2B1)
  5-[(5-phospho-1-deoxy-D-ribulos-1-ylimino)methylamino]-1-(5-phospho-beta-D-ribosyl)imidazole-4-carboxamide + L-glutamine = D-erythro-1-(imidazol-4-yl)glycerol 3-phosphate + 5-amino-1-(5-phospho-beta-D-ribosyl)imidazole-4-carboxamide + L-glutamate + H(+) [RHEA:24793]
  L-glutamine + H2O = L-glutamate + NH4(+) [RHEA:15889]
Step 6 of 9: imidazoleglycerol-phosphate dehydratase (EC 4.2.1.19). Genes: hisB (SAMN02745161_2626, A0A1N6ICK9)
  D-erythro-1-(imidazol-4-yl)glycerol 3-phosphate = 3-(imidazol-4-yl)-2-oxopropyl phosphate + H2O [RHEA:11040]
Step 7 of 9: histidinol-phosphate transaminase (EC 2.6.1.9). Genes: hisC (SAMN02745161_2637, A0A1N6ID80)
  L-histidinol phosphate + 2-oxoglutarate = 3-(imidazol-4-yl)-2-oxopropyl phosphate + L-glutamate [RHEA:23744]
Step 8 of 9: histidinol-phosphatase (EC 3.1.3.15). Genes: SAMN02745161_2253 (A0A1N6HJV8)
  L-histidinol phosphate + H2O = L-histidinol + phosphate [RHEA:14465]
Step 9 of 9: histidinol dehydrogenase (EC 1.1.1.23). Genes: hisD (SAMN02745161_2902, A0A1N6ISY8)
  L-histidinol + 2 NAD(+) + H2O = L-histidine + 2 NADH + 3 H(+) [RHEA:20641]
